Murein Biosynthesis in Pseudomonas hussainii JCM 19513
Subsystem of EMBL GEMs Pseudomonas hussainii JCM 19513, a genome-scale metabolic model of Pseudomonas hussainii JCM 19513. It holds 12 reactions and 8 genes.
The model file names no subsystems; reactions are grouped by the subsystem or pathway that their identifiers have in BiGG, VMH, KEGG or MetaCyc, so a group may be only a fragment of its pathway.

reaction | equation | compartment | EC | gene rule | PMID
Murein D,D-carboxypeptidase (murein5p3p) (periplasm) | H2O + Two linked disacharide pentapeptide and tripeptide murein units (uncrosslinked, middle of chain) => D-Alanine + Two linked disacharide tetrapeptide and tripeptide murein units (uncrosslinked, middle of chain) | periplasm | 3.4.16.4 | WP_083394216.1 or WP_083394244.1 | -
Murein polymerizing transglycosylase | 2 Undecaprenyl-diphospho-N-acetylmuramoyl-(N-acetylglucosamine)-L-ala-D-glu-meso-2,6-diaminopimeloyl-D-ala-D-ala [cytosol] => 2 H+ [cytosol] + 2 Undecaprenyl diphosphate [cytosol] + Two linked disacharide pentapeptide murein units (uncrosslinked, middle of chain) [periplasm] | several | - | WP_074865200.1 or WP_083394277.1 or (WP_074865200.1 and WP_074865892.1) or (WP_074865892.1 and WP_083394277.1) | -
Murein crosslinking transpeptidase 1A:(A2pm->D-ala) (periplasm) | Two linked disacharide pentapeptide murein units (uncrosslinked, middle of chain) => D-Alanine + Two disacharide linked murein units, pentapeptide crosslinked tetrapeptide (A2pm->D-ala) (middle of chain) | periplasm | - | WP_074865200.1 or WP_074865950.1 or WP_074867138.1 or WP_083394277.1 | -
Murein D,D-carboxypeptidase (murein5px4p) (periplasm) | H2O + Two disacharide linked murein units, pentapeptide crosslinked tetrapeptide (A2pm->D-ala) (middle of chain) => D-Alanine + Two disacharide linked murein units, tetrapeptide corsslinked tetrapeptide (A2pm->D-ala) (middle of chain) | periplasm | 3.4.16.4 | WP_083394216.1 or WP_083394244.1 | -
Murein L,D-carboxypeptidase (murein5px4p) (periplasm) | H2O + Two disacharide linked murein units, pentapeptide crosslinked tetrapeptide (A2pm->D-ala) (middle of chain) => D-Alanyl-D-alanine + Two disacharide linked murein units, tripeptide crosslinked tetrapeptide (A2pm->D-ala) (middle of chain) | periplasm | 3.4.17.13 | - | -
Murein crosslinking transpeptidase 1B:(A2pm->A2pm) (periplasm) | Two linked disacharide pentapeptide murein units (uncrosslinked, middle of chain) => D-Alanyl-D-alanine + Two disacharide linked murein units, pentapeptide corsslinked tripeptide (A2pm->A2pm) (middle of chain) | periplasm | - | WP_074865200.1 or WP_083394277.1 | -
Murein L,D-carboxypeptidase (murein5px3p) (periplasm) | H2O + Two disacharide linked murein units, pentapeptide corsslinked tripeptide (A2pm->A2pm) (middle of chain) => D-Alanyl-D-alanine + Two disacharide linked murein units, tripeptide crosslinked tripeptide (A2pm->A2pm) (middle of chain) | periplasm | 3.4.17.13 | - | -
Murein D,D-carboxypeptidase (murein5p5p) (periplasm) | H2O + Two linked disacharide pentapeptide murein units (uncrosslinked, middle of chain) => D-Alanine + Two linked disacharide pentapeptide and tetrapeptide murein units (uncrosslinked, middle of chain) | periplasm | 3.4.16.4 | WP_083394216.1 or WP_083394244.1 | -
Murein D,D-carboxypeptidase (murein5p4p) (periplasm) | H2O + Two linked disacharide pentapeptide and tetrapeptide murein units (uncrosslinked, middle of chain) => D-Alanine + Two linked disacharide tetrapeptide murein units (uncrosslinked, middle of chain) | periplasm | 3.4.16.4 | WP_083394216.1 or WP_083394244.1 | -
Murein polymerizing transglycosylase 2 (three linked units) | Undecaprenyl-diphospho-N-acetylmuramoyl-(N-acetylglucosamine)-L-ala-D-glu-meso-2,6-diaminopimeloyl-D-ala-D-ala [cytosol] + Two linked disacharide pentapeptide murein units (uncrosslinked, middle of chain) [periplasm] => H+ [cytosol] + Undecaprenyl diphosphate [cytosol] + Three linked disacharide pentapeptide murein units (uncrosslinked, middle of chain) [periplasm] | several | - | WP_074865200.1 or WP_074865476.1 or WP_083394277.1 or (WP_074865200.1 and WP_074865892.1) or (WP_074865892.1 and WP_083394277.1) | -
Murein crosslinking transpeptidase 1A:(A2pm->D-ala) (periplasm) | Three linked disacharide pentapeptide murein units (uncrosslinked, middle of chain) => 2 D-Alanine + Three disacharide linked murein units (pentapeptide crosslinked tetrapeptide (A2pm->D-ala) tetrapeptide corsslinked tetrapeptide (A2pm->D-ala)) (middle of chain) | periplasm | - | WP_074865200.1 or WP_074865950.1 or WP_074867138.1 or WP_083394277.1 | -
Murein D,D-carboxypeptidase (murein5px4px4p) (periplasm) | H2O + Three disacharide linked murein units (pentapeptide crosslinked tetrapeptide (A2pm->D-ala) tetrapeptide corsslinked tetrapeptide (A2pm->D-ala)) (middle of chain) => D-Alanine + Three disacharide linked murein units (tetrapeptide crosslinked tetrapeptide (A2pm->D-ala) & tetrapeptide corsslinked tetrapeptide (A2pm->D-ala)) (middle of chain) | periplasm | 3.4.16.4 | WP_083394216.1 or WP_083394244.1 | -

Genes: WP_074865200.1, WP_074865950.1, WP_074867138.1, WP_083394277.1, WP_083394216.1, WP_083394244.1, WP_074865892.1, WP_074865476.1